Regulon: Lj2g3v2017420 targets
Species: Lotus japonicus
Database: PlantRegMap
Method: promoter motif matches that lie in conserved elements or pass the FunTFBS conservation filter

Targets with a functional binding site (FunTFBS) (69):
Lj0g3v0057219, Lj0g3v0066029, Lj0g3v0066919, Lj0g3v0101469, Lj0g3v0147299, Lj0g3v0183799, Lj0g3v0199959, Lj0g3v0212309, Lj0g3v0228929, Lj0g3v0232469, Lj0g3v0276039, Lj0g3v0276199, Lj0g3v0294399, Lj0g3v0327219, Lj0g3v0355079, Lj1g3v0270400, Lj1g3v0270420, Lj1g3v0488860, Lj1g3v0605110, Lj1g3v1148640, Lj1g3v1148650, Lj1g3v1911760, Lj1g3v1930240, Lj1g3v1944020, Lj1g3v2095700,
Lj1g3v2976030, Lj1g3v3182330, Lj1g3v3219230, Lj1g3v3219240, Lj1g3v4419880, Lj1g3v4419900, Lj1g3v4831850, Lj2g3v0227090, Lj2g3v0227100, Lj2g3v0536770, Lj2g3v1468300, Lj2g3v2878410, Lj2g3v2878430, Lj2g3v2904810, Lj2g3v3149350, Lj3g3v0150720, Lj3g3v0950440, Lj3g3v1048870, Lj3g3v1295690, Lj3g3v2927390, Lj3g3v3640130, Lj4g3v0120410, Lj4g3v0120420, Lj4g3v0423170, Lj4g3v0423190,
Lj4g3v0462620, Lj4g3v1687570, Lj4g3v2140110, Lj4g3v2214790, Lj5g3v0875920, Lj5g3v1353000, Lj5g3v1427600, Lj5g3v1498160, Lj5g3v1671380, Lj5g3v1671390, Lj5g3v1697130, Lj5g3v2112030, Lj6g3v0635240, Lj6g3v0704480, Lj6g3v1174060, Lj6g3v1675400, Lj6g3v1871540, Lj6g3v1875710, Lj6g3v2274660

Targets with a motif in a conserved element (275):
Lj0g3v0320949, Lj1g3v0114050, Lj0g3v0230249, Lj6g3v0528280, Lj4g3v0816850, Lj0g3v0338579, Lj0g3v0330539, Lj0g3v0234199, Lj0g3v0226459, Lj0g3v0333879, Lj4g3v2678580, Lj6g3v1901400, Lj1g3v0129480, Lj2g3v1389320, Lj0g3v0309529, Lj0g3v0331969, Lj0g3v0304199, Lj0g3v0335869, Lj5g3v1515710, Lj0g3v0362959, Lj0g3v0302439, Lj0g3v0328719, Lj3g3v0139510, Lj1g3v3381020, Lj0g3v0355049,
Lj0g3v0328679, Lj0g3v0315729, Lj4g3v1787080, Lj3g3v0718260, Lj0g3v0307639, Lj0g3v0307799, Lj0g3v0332119, Lj0g3v0349699, Lj1g3v4836250, Lj0g3v0344089, Lj0g3v0110349, Lj0g3v0363959, Lj3g3v1062510, Lj0g3v0295559, Lj2g3v2125670, Lj0g3v0323219, Lj0g3v0358799, Lj0g3v0079779, Lj0g3v0352149, Lj4g3v1618910, Lj0g3v0303369, Lj0g3v0291079, Lj0g3v0317519, Lj3g3v2248240, Lj0g3v0313659,
Lj0g3v0316929, Lj0g3v0292119, Lj0g3v0331209, Lj4g3v1314960, Lj0g3v0078539, Lj0g3v0348199, Lj0g3v0027089, Lj0g3v0308429, Lj2g3v2125370, Lj4g3v0831020, Lj3g3v3081260, Lj3g3v2576100, Lj0g3v0361679, Lj4g3v3016320, Lj0g3v0319679, Lj0g3v0350339, Lj0g3v0258169, Lj0g3v0279149, Lj0g3v0340399, Lj0g3v0320309, Ljmitog3v0000770, Lj0g3v0120919, Lj0g3v0339109, Lj0g3v0317909, Lj0g3v0358639,
Lj0g3v0335879, Lj0g3v0364039, Lj3g3v2722600, Lj5g3v1093960, Lj4g3v1560500, Lj4g3v1327390, Lj0g3v0340409, Lj4g3v2215270, Lj3g3v3689870, Lj0g3v0325759, Lj5g3v2205000, Lj0g3v0111099, Lj0g3v0332159, Lj0g3v0309519, Lj0g3v0307199, Lj0g3v0297489, Lj0g3v0091189, Lj0g3v0347929, Lj0g3v0317899, Lj0g3v0329639, Lj1g3v0129780, Lj3g3v0718250, Lj2g3v1468290, Lj0g3v0331499, Lj0g3v0292339,
Lj0g3v0272689, Lj0g3v0173009, Lj0g3v0340949, Lj1g3v4898000, Lj0g3v0246579, Lj0g3v0085189, Lj6g3v1094840, Lj2g3v1294250, Lj0g3v0293489, Lj1g3v2315470, Lj0g3v0146969, Lj1g3v3381030, Lj0g3v0293949, Lj0g3v0169329, Lj0g3v0348889, Lj1g3v1219010, Lj4g3v1345760, Lj0g3v0322289, Lj0g3v0338589, Lj0g3v0335649, Lj0g3v0339509, Lj3g3v2576000, Lj6g3v0410440, Lj1g3v0129790, Lj0g3v0330739,
Lj6g3v2171980, Lj0g3v0300049, Lj5g3v1712570, Lj2g3v2125660, Lj0g3v0361579, Lj0g3v0279159, Lj0g3v0004489, Lj0g3v0352139, Lj0g3v0256409, Lj0g3v0299569, Lj0g3v0156549, Lj1g3v0129470, Lj0g3v0329419, Lj2g3v0727370, Lj1g3v3530550, Lj4g3v0644110, Lj0g3v0339519, Lj0g3v0322319, Lj3g3v1820750, Lj1g3v0246870, Lj0g3v0331239, Lj0g3v0216849, Lj1g3v2125960, Lj0g3v0064329, Lj0g3v0361619,
Lj0g3v0265589, Lj4g3v2370490, Lj0g3v0335179, Lj0g3v0343569, Lj1g3v3381010, Lj3g3v2809260, Lj1g3v4717250, Lj0g3v0349639, Lj4g3v0486230, Lj0g3v0345879, Lj0g3v0327589, Lj5g3v2182410, Lj0g3v0360789, Lj0g3v0312069, Lj0g3v0306819, Lj2g3v0777060, Lj0g3v0308499, Lj0g3v0340939, Lj0g3v0297039, Lj0g3v0346739, Lj0g3v0299579, Lj0g3v0300959, Lj0g3v0301259, Lj5g3v1117210, Lj2g3v3318790,
Lj1g3v4515510, Lj0g3v0226909, Lj2g3v2748810, Lj0g3v0354799, Lj2g3v2748790, Lj0g3v0308739, Lj0g3v0140389, Lj0g3v0311659, Lj0g3v0172889, Lj0g3v0172879, Lj0g3v0172869, Lj0g3v0279139, Lj2g3v2125360, Lj6g3v0611950, Lj0g3v0339949, Lj2g3v0727380, Lj0g3v0093659, Lj0g3v0351249, Lj0g3v0330699, Lj0g3v0303249, Lj6g3v1468240, Lj0g3v0139819, Lj0g3v0354769, Lj0g3v0160249, Lj0g3v0027079,
Lj0g3v0348519, Lj0g3v0027099, Lj0g3v0270999, Ljchlorog3v0010810, Lj1g3v3381160, Lj3g3v0461440, Lj4g3v1787070, Lj0g3v0356129, Lj2g3v2017420, Lj4g3v1614800, Lj0g3v0236639, Lj0g3v0322559, Lj1g3v3221300, Lj2g3v1196650, Lj0g3v0293499, Lj0g3v0170599, Lj0g3v0312859, Lj2g3v3318780, Lj0g3v0058699, Lj0g3v0096189, Lj0g3v0292449, Lj0g3v0345589, Lj0g3v0329429, Lj0g3v0343929, Lj0g3v0346729,
Lj3g3v2286550, Lj0g3v0255469, Lj0g3v0310099, Lj3g3v2248250, Lj0g3v0156539, Lj0g3v0312919, Lj0g3v0335189, Lj0g3v0354759, Lj2g3v0509080, Lj0g3v0311509, Lj0g3v0317919, Lj0g3v0329789, Lj0g3v0328089, Lj0g3v0353909, Lj3g3v2576120, Lj0g3v0299419, Lj0g3v0318069, Lj0g3v0351609, Lj1g3v0526570, Lj0g3v0298719, Lj1g3v2063280, Lj2g3v0621850, Lj0g3v0349709, Lj0g3v0170789, Lj0g3v0357699,
Lj4g3v0643890, Lj0g3v0165039, Lj6g3v1676450, Lj0g3v0312909, Lj0g3v0230269, Lj0g3v0060219, Lj0g3v0346889, Lj4g3v1635330, Lj2g3v1295260, Lj0g3v0339409, Lj6g3v2192100, Lj1g3v3833570, Lj1g3v3024170, Lj0g3v0310649, Lj4g3v1345750, Lj0g3v0323579, Lj0g3v0018989, Lj0g3v0293029, Lj0g3v0306139, Lj2g3v2555900, Lj0g3v0328319, Lj0g3v0344659, Lj4g3v2731570, Lj0g3v0154269, Lj3g3v1820670
